Organism: Arthrobacter rhombi. Proteins placed by automatic annotation (unreviewed entries).

Sub-pathway: CDP-diacylglycerol from sn-glycerol 3-phosphate
Step 3 of 3: phosphatidate cytidylyltransferase (EC 2.7.7.41). Genes: FM101_01985 (A0A1R4F365)
  a 1,2-diacyl-sn-glycero-3-phosphate + CTP + H(+) = a CDP-1,2-diacyl-sn-glycerol + diphosphate [RHEA:16229]

Pathway: CDP-diacylglycerol biosynthesis (phospholipid metabolism) in Arthrobacter rhombi.
